A KEGG organism pathway
Organism: Leuconostoc garlicum (Prokaryotes > Bacteria > Bacilli > Leuconostoc)
Projected from a reference pathway through KEGG orthologs, so not all of it need apply to this organism.

Reaction sequence 1
1) Glycerone phosphate <=> D-Glyceraldehyde 3-phosphate. D-Glyceraldehyde 3-phosphate <=> Glycerone phosphate (R01015, EC 5.3.1.1). Catalysed by triosephosphate isomerase (TIM): A9176_03540.
2) D-Glyceraldehyde 3-phosphate <=> 3-Phospho-D-glyceroyl phosphate. D-Glyceraldehyde 3-phosphate + Orthophosphate + NAD+ <=> 3-Phospho-D-glyceroyl phosphate + NADH + H+ (R01061, EC 1.2.1.12). Catalysed by glyceraldehyde 3-phosphate dehydrogenase (phosphorylating): A9176_01145.
3) 3-Phospho-D-glyceroyl phosphate <=> 3-Phospho-D-glycerate. ATP + 3-Phospho-D-glycerate <=> ADP + 3-Phospho-D-glyceroyl phosphate (R01512, EC 2.7.2.3). Catalysed by phosphoglycerate kinase: A9176_03100.
4) 3-Phospho-D-glycerate <=> 2-Phospho-D-glycerate. 2-Phospho-D-glycerate <=> 3-Phospho-D-glycerate (R01518, EC 5.4.2.11). Catalysed by 2,3-bisphosphoglycerate-dependent phosphoglycerate mutase: gpmA (A9176_03520), A9176_04800.
5) 2-Phospho-D-glycerate <=> Phosphoenolpyruvate. 2-Phospho-D-glycerate <=> Phosphoenolpyruvate + H2O (R00658, EC 4.2.1.11). Catalysed by enolase 1/2/3: A9176_03570.
6) Phosphoenolpyruvate => Pyruvate. ATP + Pyruvate <=> ADP + Phosphoenolpyruvate (R00200, EC 2.7.1.40). Catalysed by pyruvate kinase: A9176_06130.

Reaction sequence 2
1) Pyruvate + Thiamin diphosphate => 2-(alpha-Hydroxyethyl)thiamine diphosphate. Pyruvate + Thiamin diphosphate <=> 2-(alpha-Hydroxyethyl)thiamine diphosphate + CO2 (R00014, EC 1.2.4.1). Catalysed by pyruvate dehydrogenase E1 component subunit alpha: A9176_04535; pyruvate dehydrogenase E1 component subunit beta: A9176_04540.
2) 2-(alpha-Hydroxyethyl)thiamine diphosphate + Enzyme N6-(lipoyl)lysine <=> [Dihydrolipoyllysine-residue acetyltransferase] S-acetyldihydrolipoyllysine + Thiamin diphosphate (R03270, EC 1.2.4.1). Catalysed by pyruvate dehydrogenase E1 component subunit alpha: A9176_04535; pyruvate dehydrogenase E1 component subunit beta: A9176_04540.
3) [Dihydrolipoyllysine-residue acetyltransferase] S-acetyldihydrolipoyllysine <=> Acetyl-CoA + Enzyme N6-(dihydrolipoyl)lysine. Acetyl-CoA + Enzyme N6-(dihydrolipoyl)lysine <=> CoA + [Dihydrolipoyllysine-residue acetyltransferase] S-acetyldihydrolipoyllysine (R02569, EC 2.3.1.12). Catalysed by pyruvate dehydrogenase E2 component (dihydrolipoyllysine-residue acetyltransferase): A9176_04545.
* Alternative to steps 1-3: Pyruvate => Acetyl-CoA. Pyruvate + CoA + NAD+ <=> Acetyl-CoA + CO2 + NADH + H+ (R00209, EC 1.2.1.104). Catalysed by pyruvate dehydrogenase E1 component subunit alpha: A9176_04535; pyruvate dehydrogenase E1 component subunit beta: A9176_04540; dihydrolipoyl dehydrogenase: A9176_04550; pyruvate dehydrogenase E2 component (dihydrolipoyllysine-residue acetyltransferase): A9176_04545.
4) Enzyme N6-(dihydrolipoyl)lysine <=> Enzyme N6-(lipoyl)lysine. Enzyme N6-(dihydrolipoyl)lysine + NAD+ <=> Enzyme N6-(lipoyl)lysine + NADH + H+ (R07618, EC 1.8.1.4). Catalysed by dihydrolipoyl dehydrogenase: A9176_04550.

Reaction sequence 3 (genes listed for only part of it)
1) alpha-D-Glucose => alpha-D-Glucose 6-phosphate. ATP + alpha-D-Glucose <=> ADP + alpha-D-Glucose 6-phosphate (R01786, EC 2.7.1.2). Catalysed by glucokinase: A9176_08090.
2) alpha-D-Glucose 6-phosphate <=> D-Fructose 6-phosphate (R13199, EC 5.3.1.9). Catalysed by glucose-6-phosphate isomerase: pgi (A9176_01310).
3) D-Fructose 6-phosphate => D-Fructose 1,6-bisphosphate. Reaction R00756 or R05805. No gene is listed for this step.
4) D-Fructose 1,6-bisphosphate <=> Glycerone phosphate + D-Glyceraldehyde 3-phosphate (R01068, EC 4.1.2.13). Catalysed by fructose-bisphosphate aldolase, class II: A9176_07965.
5) Glycerone phosphate <=> D-Glyceraldehyde 3-phosphate. Reaction R01015 (A9176_03540), as in step 1 of reaction sequence 1.
6) D-Glyceraldehyde 3-phosphate <=> 3-Phospho-D-glyceroyl phosphate. Reaction R01061 (A9176_01145), as in step 2 of reaction sequence 1.
7) 3-Phospho-D-glyceroyl phosphate <=> 3-Phospho-D-glycerate. Reaction R01512 (A9176_03100), as in step 3 of reaction sequence 1.
8) 3-Phospho-D-glycerate <=> 2-Phospho-D-glycerate. Reaction R01518 (gpmA, A9176_04800), as in step 4 of reaction sequence 1.
9) 2-Phospho-D-glycerate <=> Phosphoenolpyruvate. Reaction R00658 (A9176_03570), as in step 5 of reaction sequence 1.
10) Phosphoenolpyruvate => Pyruvate. Reaction R00200 (A9176_06130), as in step 6 of reaction sequence 1.

Further reactions
* alpha-D-Glucose <=> beta-D-Glucose (R01602, EC 5.1.3.3). Catalysed by aldose 1-epimerase: A9176_00480, A9176_05735.
* beta-D-Glucose => beta-D-Glucose 6-phosphate. ATP + beta-D-Glucose <=> ADP + beta-D-Glucose 6-phosphate (R01600, EC 2.7.1.2). Catalysed by glucokinase: A9176_08090.
* alpha-D-Glucose 6-phosphate <=> beta-D-Glucose 6-phosphate (R02739, EC 5.3.1.9). Catalysed by glucose-6-phosphate isomerase: pgi.
* alpha-D-Glucose 6-phosphate <=> beta-D-Fructose 6-phosphate (R02740, EC 5.3.1.9). Catalysed by glucose-6-phosphate isomerase: pgi.
* (S)-Lactate <=> Pyruvate. (S)-Lactate + NAD+ <=> Pyruvate + NADH + H+ (R00703, EC 1.1.1.27). Catalysed by L-lactate dehydrogenase: A9176_02895.
* Ethanol <=> Acetaldehyde. Ethanol + NAD+ <=> Acetaldehyde + NADH + H+ (R00754, EC 1.1.1.1). Catalysed by acetaldehyde dehydrogenase / alcohol dehydrogenase: A9176_02125; alcohol dehydrogenase, propanol-preferring: A9176_01860.
* D-Glucose 1-phosphate <=> alpha-D-Glucose 6-phosphate (R00959, EC 5.4.2.2). Catalysed by phosphoglucomutase: A9176_00145.
* D-Glucose => alpha-D-Glucose 6-phosphate. Protein N(pi)-phospho-L-histidine + D-Glucose <=> Protein histidine + alpha-D-Glucose 6-phosphate (R02738, EC 2.7.1.199). Catalysed by sugar PTS system EIIA component: A9176_07845.
* Salicin => Salicin 6-phosphate. Protein N(pi)-phospho-L-histidine + Salicin <=> Protein histidine + Salicin 6-phosphate (R04394, EC 2.7.1.-). Catalysed by sugar PTS system EIIA component: A9176_07845.
* Salicin 6-phosphate => beta-D-Glucose 6-phosphate. Salicin 6-phosphate + H2O <=> Salicyl alcohol + beta-D-Glucose 6-phosphate (R05134, EC 3.2.1.86). Catalysed by 6-phospho-beta-glucosidase: A9176_02080, A9176_02105, A9176_06570.
* Arbutin => Arbutin 6-phosphate. Protein N(pi)-phospho-L-histidine + Arbutin <=> Protein histidine + Arbutin 6-phosphate (R05132, EC 2.7.1.-). Catalysed by sugar PTS system EIIA component: A9176_07845.
* Arbutin 6-phosphate => beta-D-Glucose 6-phosphate. Arbutin 6-phosphate + H2O <=> Hydroquinone + beta-D-Glucose 6-phosphate (R05133, EC 3.2.1.86). Catalysed by 6-phospho-beta-glucosidase: A9176_02080, A9176_02105, A9176_06570.

Name of this pathway: Glycolysis / Gluconeogenesis - Leuconostoc garlicum
KEGG pathway lgc00010
Class: Metabolism > Carbohydrate metabolism

Modules complete in this genome
* Glycolysis, core module involving three-carbon compounds (M00002)
* Pyruvate oxidation, pyruvate => acetyl-CoA (M00307)
